S-adenosyl-L-methionine biosynthesis in Acetobacterium bakii

Class: Amino-acid biosynthesis. Proteins placed by automatic annotation (unreviewed entries).

Sub-pathway: S-adenosyl-L-methionine from L-methionine
Step 1 of 1: methionine adenosyltransferase (EC 2.5.1.6). Genes: metK (AKG39_18575, A0A0L6TVF4), metK (AKG39_07210, A0A0L6U1B5), metK (AKG39_04025, A0A0L6U317)
  L-methionine + ATP + H2O = S-adenosyl-L-methionine + phosphate + diphosphate [RHEA:21080]
